Isomerases: racemases and epimerases (EC 5.1) in the metabolic network seed_Seed269797_3 of Methanosarcina barkeri MS

- glutamate racemase (rxn00193): D-glutamate <=> L-glutamate [cytoplasm]. EC 5.1.1.3
- D-Ribulose-5-phosphate 3-epimerase (rxn01116): D-ribulose 5-phosphate <=> D-xylulose 5-phosphate [cytoplasm]. EC 5.1.3.1
- UDP-N-acetyl-D-glucosamine 2-epimerase (rxn00292): UDP + N-acetyl-D-mannosamine + H(+) <=> UDP-N-acetyl-alpha-D-glucosamine + H2O [cytoplasm]. Genes: peg.1616 or peg.874. EC 5.1.3.14, 3.2.1.183
- ADP-D-glycero-D-manno-heptose 6-epimerase (rxn03511): ADP-D-glycero-beta-D-manno-heptose <=> ADP-L-glycero-beta-D-manno-heptose [cytoplasm]. EC 5.1.3.20
- dTDP-4-dehydro-6-deoxy-D-glucose 3,5-epimerase (rxn02000): dTDP-4-dehydro-beta-L-rhamnose <=> dTDP-4-dehydro-6-deoxy-alpha-D-glucose [cytoplasm]. Genes: peg.417 or peg.2819. EC 5.1.3.13
- UDP-N-acetyl-D-glucosamine 4-epimerase (rxn00295): UDP-N-acetyl-alpha-D-galactosamine <=> UDP-N-acetyl-alpha-D-glucosamine [cytoplasm]. Genes: peg.811 or peg.1154 or peg.1132 or peg.825. EC 5.1.3.2, 5.1.3.7
- UDP-N-acetyl-D-glucosamine 2-epimerase (rxn00297): UDP-N-acetyl-alpha-D-mannosamine <=> UDP-N-acetyl-alpha-D-glucosamine [cytoplasm]. Genes: peg.1616 or peg.874. EC 5.1.3.14
- UDP-glucose 4-epimerase (rxn00214): UDP-alpha-D-galactose <=> UDP-alpha-D-glucose [cytoplasm]. Genes: peg.811 or peg.1154 or peg.1132 or peg.825. EC 5.1.3.2
- alanine racemase (rxn00283): D-alanine <=> L-alanine [cytoplasm]. EC 5.1.1.1
